Organism: Thermocrinis ruber. Proteins placed by automatic annotation (unreviewed entries).

Sub-pathway: L-homocysteine from S-adenosyl-L-homocysteine
Step 1 of 1: adenosylhomocysteinase (EC 3.13.2.1). Genes: ahcY (THERU_03705, W0DGC6)
  S-adenosyl-L-homocysteine + H2O = L-homocysteine + adenosine [RHEA:21708]

Pathway: L-homocysteine biosynthesis (amino-acid biosynthesis) in Thermocrinis ruber.
